Organism: Nocardia bhagyanarayanae. Proteins placed by automatic annotation (unreviewed entries).

Sub-pathway: carbamoyl phosphate from L-arginine
Step 1 of 2: arginine deiminase (EC 3.5.3.6). Genes: arcA (FB390_2159, A0A543F9M8)
  L-arginine + H2O = L-citrulline + NH4(+) [RHEA:19597]

Pathway: L-arginine degradation via ADI pathway (amino-acid degradation) in Nocardia bhagyanarayanae.
